Organism: Candidatus Fonsibacter ubiquis LSUCC0530, genome GCF_002688585.1 (Alphaproteobacteria); 9 of 9 orthologous groups of one pathway present.

- LpxA, Acyl-[acyl carrier protein]--UDP-N-acetylglucosamine O-acyltransferase (COG1043; EC 2.3.1.129): CR143_RS03225 (WP_099340400.1, 258 aa)
  a (3R)-hydroxyacyl-[ACP] + UDP-N-acetyl-alpha-D-glucosamine = a UDP-3-O-[(3R)-3-hydroxyacyl]-N-acetyl-alpha-D-glucosamine + holo-[ACP]
- LpxC, UDP-3-O-acyl-N-acetylglucosamine deacetylase (COG0774; EC 3.5.1.108): CR143_RS04220 (WP_099340588.1, 305 aa)
  a UDP-3-O-[(3R)-3-hydroxyacyl]-N-acetyl-alpha-D-glucosamine + H2O = a UDP-3-O-[(3R)-3-hydroxyacyl]-alpha-D-glucosamine + acetate
- LpxD, UDP-3-O-[3-hydroxymyristoyl] glucosamine N-acyltransferase (COG1044; EC 2.3.1.191): CR143_RS03235 (WP_099340402.1, 326 aa)
  a UDP-3-O-[(3R)-3-hydroxyacyl]-alpha-D-glucosamine + a (3R)-hydroxyacyl-[ACP] = a UDP-2-N,3-O-bis[(3R)-3-hydroxyacyl]-alpha-D-glucosamine + holo-[ACP] + H(+)
- LpxB, Lipid A disaccharide synthetase (COG0763; EC 2.4.1.182): CR143_RS03215 (WP_099340398.1, 369 aa)
  a lipid X + a UDP-2-N,3-O-bis[(3R)-3-hydroxyacyl]-alpha-D-glucosamine = a lipid A disaccharide + UDP + H(+)
- LpxK, Tetraacyldisaccharide-1-P 4'-kinase (Lipid A 4'-kinase) (COG1663; EC 2.7.1.130): CR143_RS04665 (WP_099341011.1, 328 aa)
  a lipid A disaccharide + ATP = a lipid IVA + ADP + H(+)
- KdsA, 3-deoxy-D-manno-octulosonic acid (KDO) 8-phosphate synthase (COG2877; EC 2.5.1.55): CR143_RS03155 (WP_099340386.1, 275 aa)
  D-arabinose 5-phosphate + phosphoenolpyruvate + H2O = 3-deoxy-alpha-D-manno-2-octulosonate-8-phosphate + phosphate
- KdsB, CMP-2-keto-3-deoxyoctulosonic acid synthetase (COG1212; EC 2.7.7.38): CR143_RS01030 (WP_099339999.1, 251 aa), CR143_RS05355 (WP_099340796.1, 245 aa)
  3-deoxy-alpha-D-manno-oct-2-ulosonate + CTP = CMP-3-deoxy-beta-D-manno-octulosonate + diphosphate
- KdtA, 3-deoxy-D-manno-octulosonic-acid transferase (COG1519; EC 2.4.99.12;EC 2.4.99.13): CR143_RS04660 (WP_099340670.1, 411 aa)
  a lipid IVA + CMP-3-deoxy-beta-D-manno-octulosonate = an alpha-Kdo-(2->6)-lipid IVA + CMP + H(+); an alpha-Kdo-(2->6)-lipid IVA + CMP-3-deoxy-beta-D-manno-octulosonate = an alpha-Kdo-(2->4)-alpha-Kdo-(2->6)-lipid IVA + CMP + H(+)
- LpxP, Palmitoleoyl-ACP: Kdo2-lipid-IV acyltransferase (COG1560; EC 2.3.1.242): CR143_RS04670 (WP_099340671.1, 291 aa)
  (9Z)-hexadecenoyl-[ACP] + alpha-Kdo-(2->4)-alpha-Kdo-(2->6)-lipid IVA (E. coli) = (9Z)-hexadecenoyl-(Kdo)2-lipid IVA (E. coli) + holo-[ACP]

Pathway or system: Lipid A biosynthesis.
